Organism: Rosellinia necatrix. Proteins placed by automatic annotation (unreviewed entries).

Sub-pathway: (S)-3-hydroxy-3-methylglutaryl-CoA from 3-isovaleryl-CoA
Step 2 of 3: methylcrotonoyl-CoA carboxylase (EC 6.4.1.4). Genes: SAMD00023353_2001510 (A0A1W2TEY1)
  3-methylbut-2-enoyl-CoA + hydrogencarbonate + ATP = 3-methyl-(2E)-glutaconyl-CoA + ADP + phosphate + H(+) [RHEA:13589]

Not placed at a step:
Member: propionyl-CoA carboxylase (EC 6.4.1.3). Genes: SAMD00023353_6500280 (A0A1W2TSN8)
  butanoyl-CoA + hydrogencarbonate + ATP = (2S)-ethylmalonyl-CoA + ADP + phosphate + H(+) [RHEA:59520]
  propanoyl-CoA + hydrogencarbonate + ATP = (S)-methylmalonyl-CoA + ADP + phosphate + H(+) [RHEA:23720]

Pathway: L-leucine degradation (amino-acid degradation) in Rosellinia necatrix.
